A KEGG organism pathway
Organism: Mucilaginibacter mali (Prokaryotes > Bacteria > Bacteroidota > Mucilaginibacter)
Derived from the reference map by orthology, which does not show that the pathway is active here.

## Genes
- wcaF (HQ865_12040): colanic acid biosynthesis acetyltransferase WcaF [K03818; EC 2.3.1.-]
- HQ865_17870: serine acetyltransferase [K03819; EC 2.3.1.-]
- HQ865_11870: undecaprenyl/decaprenyl-phosphate alpha-N-acetylglucosaminyl 1-phosphate transferase [K02851; EC 2.7.8.33, 2.7.8.35]
- HQ865_10790: MBOAT family protein [K19294]
- HQ865_00500: glycosyltransferase family 2 protein [K11936; EC 2.4.1.-]
- HQ865_12490: glycosyltransferase [K11936; EC 2.4.1.-]

Name of this pathway: Exopolysaccharide biosynthesis - Mucilaginibacter mali
KEGG pathway mmab00543
Class: Metabolism > Glycan biosynthesis and metabolism
